Arginine biosynthesis - Gordonia sihwensis
KEGG pathway gsi00220
Organism: Gordonia sihwensis (Prokaryotes > Bacteria > Actinomycetota > Gordonia)
Projected from a reference pathway through KEGG orthologs, so not all of it need apply to this organism.
Class: Metabolism > Amino acid metabolism

[Ornithine biosynthesis, glutamate => ornithine (module M00028, complete in this genome)]
Step 1: L-Glutamate => N-Acetyl-L-glutamate. Acetyl-CoA + L-Glutamate <=> CoA + N-Acetyl-L-glutamate (R00259, EC 2.3.1.1). Catalysed by amino-acid N-acetyltransferase: P5P27_08000; glutamate N-acetyltransferase / amino-acid N-acetyltransferase: argJ (P5P27_10630).
Step 2: N-Acetyl-L-glutamate => N-Acetyl-L-glutamate 5-phosphate. ATP + N-Acetyl-L-glutamate <=> ADP + N-Acetyl-L-glutamate 5-phosphate (R02649, EC 2.7.2.8). Catalysed by acetylglutamate kinase: argB (P5P27_10625).
Step 3: N-Acetyl-L-glutamate 5-phosphate => N-Acetyl-L-glutamate 5-semialdehyde. N-Acetyl-L-glutamate 5-semialdehyde + Orthophosphate + NADP+ <=> N-Acetyl-L-glutamate 5-phosphate + NADPH + H+ (R03443, EC 1.2.1.38). Catalysed by N-acetyl-gamma-glutamyl-phosphate reductase: argC (P5P27_10635).
Step 4: N-Acetyl-L-glutamate 5-semialdehyde => N-Acetylornithine. N-Acetylornithine + 2-Oxoglutarate <=> N-Acetyl-L-glutamate 5-semialdehyde + L-Glutamate (R02283, EC 2.6.1.11). Catalysed by acetylornithine/N-succinyldiaminopimelate aminotransferase: P5P27_10620.
Step 5: N-Acetylornithine => L-Ornithine. N-Acetylornithine + H2O <=> Acetate + L-Ornithine (R00669, EC 3.5.1.16). Catalysed by acetylornithine deacetylase: P5P27_16645. Alternatively: N-Acetylornithine + L-Glutamate <=> L-Ornithine + N-Acetyl-L-glutamate (R02282, EC 2.3.1.35). Catalysed by glutamate N-acetyltransferase / amino-acid N-acetyltransferase: argJ.

[Arginine biosynthesis, ornithine => arginine (module M00844, complete in this genome)]
Step 1: Carbamoyl phosphate + L-Ornithine => L-Citrulline. Carbamoyl phosphate + L-Ornithine <=> Orthophosphate + L-Citrulline (R01398, EC 2.1.3.3). Catalysed by ornithine carbamoyltransferase: argF (P5P27_10615).
Step 2: L-Citrulline + L-Aspartate => N-(L-Arginino)succinate. ATP + L-Citrulline + L-Aspartate <=> AMP + Diphosphate + N-(L-Arginino)succinate (R01954, EC 6.3.4.5). Catalysed by argininosuccinate synthase: argG (P5P27_18920).
Step 3: N-(L-Arginino)succinate => L-Arginine + Fumarate. N-(L-Arginino)succinate <=> Fumarate + L-Arginine (R01086, EC 4.3.2.1). Catalysed by argininosuccinate lyase: argH (P5P27_10605).

[Ornithine-ammonia cycle (module M00978, partly present)]
Step 1: Ammonia => L-Glutamine. ATP + L-Glutamate + Ammonia <=> ADP + Orthophosphate + L-Glutamine (R00253, EC 6.3.1.2). Catalysed by glutamine synthetase: glnA (P5P27_11625), glnA (P5P27_11685).
Step 2: L-Glutamine => Carbamoyl phosphate. 2 ATP + L-Glutamine + HCO3- + H2O <=> 2 ADP + Orthophosphate + L-Glutamate + Carbamoyl phosphate (R00575, EC 6.3.5.5). Catalysed by carbamoyl-phosphate synthase large subunit: carB (P5P27_08865); carbamoyl-phosphate synthase small subunit: carA (P5P27_08860).
Step 3: Carbamoyl phosphate => L-Citrulline. Reaction R01398 (argF), as in step 1 of module M00844.
Step 4: L-Citrulline => N-(L-Arginino)succinate. Reaction R01954 (argG), as in step 2 of module M00844.
Step 5: N-(L-Arginino)succinate => L-Arginine. Reaction R01086 (argH), as in step 3 of module M00844.
Step 6: L-Arginine => CO2 + Ammonia. Reaction R13308. No gene is listed for this step.

[Further reactions]
  N-Acetyl-L-citrulline => L-Citrulline. N-Acetyl-L-citrulline + H2O <=> Acetate + L-Citrulline (R09107, EC 3.5.1.16). Catalysed by acetylornithine deacetylase: P5P27_16645.
  L-Glutamate <=> Ammonia. L-Glutamate + NAD+ + H2O <=> 2-Oxoglutarate + Ammonia + NADH + H+ (R00243, EC 1.4.1.2, 1.4.1.3). Catalysed by glutamate dehydrogenase (NAD(P)+): P5P27_16775; glutamate dehydrogenase: P5P27_07180, P5P27_00825.
  L-Glutamate <=> Ammonia. L-Glutamate + NADP+ + H2O <=> 2-Oxoglutarate + Ammonia + NADPH + H+ (R00248, EC 1.4.1.3, 1.4.1.4). Catalysed by glutamate dehydrogenase (NAD(P)+): P5P27_16775; glutamate dehydrogenase (NADP+): gdhA (P5P27_19600).
  L-Glutamine => Ammonia. L-Glutamine + H2O <=> L-Glutamate + Ammonia (R00256, EC 3.5.1.2, 6.3.5.5). Catalysed by glutaminase: P5P27_14250, glsA (P5P27_16810); carbamoyl-phosphate synthase large subunit: carB; carbamoyl-phosphate synthase small subunit: carA; phosphoribosylformylglycinamidine synthase subunit PurQ / glutaminase: purQ (P5P27_16000).
  Urea => Ammonia + HCO3-. Urea + 2 H2O <=> HCO3- + 2 Ammonia (R13420, EC 3.5.1.5). Catalysed by urease subunit alpha: P5P27_03320; urease subunit gamma: P5P27_03310.
  2-Oxoglutarate => L-Glutamate. L-Alanine + 2-Oxoglutarate <=> Pyruvate + L-Glutamate (R00258, EC 2.6.1.2). Catalysed by alanine-synthesizing transaminase: P5P27_00875.

[Modules complete in this genome]
  Ornithine biosynthesis, glutamate => ornithine (M00028)
  Arginine biosynthesis, ornithine => arginine (M00844)
